Pathway: Polycyclic aromatic hydrocarbon degradation - Rugositalea oryzae
KEGG pathway rhz00624
Organism: Rugositalea oryzae (Prokaryotes > Bacteria > Alphaproteobacteria > Rugositalea)
The steps and any description are KEGG's general ones. This genome's genes are matched to them by orthology.
Class: Metabolism > Xenobiotics biodegradation and metabolism

[Phthalate degradation, phthalate => protocatechuate (module M00623, partly present)]
1) Phthalate => cis-4,5-Dihydroxycyclohexa-1(6),2-diene-1,2-dicarboxylate. Phthalate + Oxygen + NADH + H+ <=> cis-4,5-Dihydroxycyclohexa-1(6),2-diene-1,2-dicarboxylate + NAD+ (R03630, EC 1.14.12.7). Catalysed by phthalate 4,5-dioxygenase: RHPLAN_00120, RHPLAN_01370, RHPLAN_59330.
2) cis-4,5-Dihydroxycyclohexa-1(6),2-diene-1,2-dicarboxylate => 4,5-Dihydroxyphthalate. cis-4,5-Dihydroxycyclohexa-1(6),2-diene-1,2-dicarboxylate + NAD+ <=> 4,5-Dihydroxyphthalate + NADH + H+ (R05275, EC 1.3.1.64). Catalysed by phthalate 4,5-cis-dihydrodiol dehydrogenase: RHPLAN_09750, RHPLAN_11140.
3) 4,5-Dihydroxyphthalate => 3,4-Dihydroxybenzoate. 4,5-Dihydroxyphthalate <=> 3,4-Dihydroxybenzoate + CO2 (R01635, EC 4.1.1.55). Catalysed by 4,5-dihydroxyphthalate decarboxylase: RHPLAN_02150, RHPLAN_05430, RHPLAN_08180, RHPLAN_09030, RHPLAN_10250, RHPLAN_10400, RHPLAN_10470, RHPLAN_21070, RHPLAN_23490, RHPLAN_27380, RHPLAN_27510, RHPLAN_30440, RHPLAN_33070, RHPLAN_33370, RHPLAN_34990, RHPLAN_47510, RHPLAN_59590, RHPLAN_68290.

[Further reactions]
  3,4-Dihydroxybenzoate => 4-Carboxy-2-hydroxymuconate semialdehyde. 3,4-Dihydroxybenzoate + Oxygen <=> 4-Carboxy-2-hydroxymuconate semialdehyde (R01632, EC 1.13.11.8). Catalysed by protocatechuate 4,5-dioxygenase, alpha chain: RHPLAN_00100, RHPLAN_69870; protocatechuate 4,5-dioxygenase, beta chain: RHPLAN_00110, RHPLAN_69860.
  4-Hydroxyphthalate => 3-Hydroxybenzoate. 4-Hydroxyphthalate <=> 3-Hydroxybenzoate + CO2 (R05375, EC 4.1.1.55). Catalysed by 4,5-dihydroxyphthalate decarboxylase: RHPLAN_02150, RHPLAN_05430, RHPLAN_08180, RHPLAN_09030, RHPLAN_10250, RHPLAN_10400, RHPLAN_10470, RHPLAN_21070, RHPLAN_23490, RHPLAN_27380, RHPLAN_27510, RHPLAN_30440, RHPLAN_33070, RHPLAN_33370, RHPLAN_34990, RHPLAN_47510, RHPLAN_59590, RHPLAN_68290.
